Organism: Pseudosporangium ferrugineum. Proteins placed by automatic annotation (unreviewed entries).

Member: glycerol-3-phosphate dehydrogenase [NAD(P)(+)] (EC 1.1.1.94); glycerol-3-phosphate dehydrogenase (NAD(+)) (EC 1.1.1.8). Genes: gpsA (CLV70_103108, A0A2T0SCS8)
  sn-glycerol 3-phosphate + NAD(+) = dihydroxyacetone phosphate + NADH + H(+) [RHEA:11092]
  sn-glycerol 3-phosphate + NADP(+) = dihydroxyacetone phosphate + NADPH + H(+) [RHEA:11096]

Pathway: glycerophospholipid metabolism (membrane lipid metabolism) in Pseudosporangium ferrugineum.
